Pyridoxal phosphate biosynthesis in Polyangium aurulentum SDU3-1

Genome GCF_005144635.2 (Myxococcota); 5 of 8 orthologous groups present.

- PdxB, 4-phosphoerythronate dehydrogenase (COG1052; EC 1.1.1.290): E8A73_RS41905 (WP_136924659.1, 336 aa)
  4-phospho-D-erythronate + NAD(+) = (R)-3-hydroxy-2-oxo-4-phosphooxybutanoate + NADH + H(+)
- pdxA, 4-hydroxy-L-threonine phosphate dehydrogenase PdxA (COG1995; EC 1.1.1.262): E8A73_RS14990 (WP_136921588.1, 341 aa)
  4-(phosphooxy)-L-threonine + NAD(+) = 3-amino-2-oxopropyl phosphate + CO2 + NADH
- pdxJ, Pyridoxine 5'-phosphate synthase PdxJ (COG0854; EC 2.6.99.2): E8A73_RS03980 (WP_136921013.1, 246 aa)
  3-amino-2-oxopropyl phosphate + 1-deoxy-D-xylulose 5-phosphate = pyridoxine 5'-phosphate + phosphate + 2 H2O + H(+)
- pdxK, Pyridoxal/pyridoxine/pyridoxamine kinase (COG2240; EC 2.7.1.35): E8A73_RS12110 (WP_136925635.1, 282 aa)
  pyridoxal + ATP = pyridoxal 5'-phosphate + ADP + H(+)
- pdxH, Pyridoxine/pyridoxamine 5'-phosphate oxidase (COG0259; EC 1.4.3.5): E8A73_RS25565 (WP_136924096.1, 195 aa)
  (1) pyridoxamine 5'-phosphate + O2 + H2O = pyridoxal 5'-phosphate + H2O2 + NH4(+). (2) pyridoxine 5'-phosphate + O2 = pyridoxal 5'-phosphate + H2O2
Not found in this genome: dxs (COG1154), SNZ1 (COG0214), SNZ2 (COG0311)
